Lipid IV(A) biosynthesis in Granulosicoccus antarcticus IMCC3135

Class: Glycolipid biosynthesis. Proteins placed by automatic annotation (unreviewed entries).

Sub-pathway: lipid IV(A) from (3R)-3-hydroxytetradecanoyl-[acyl-carrier-protein] and UDP-N-acetyl-alpha-D-glucosamine
Step 1 of 6: acyl-[acyl-carrier-protein]--UDP-N-acetylglucosamine O-acyltransferase (EC 2.3.1.129). Genes: lpxA (IMCC3135_25470, A0A2Z2NUH5)
  a (3R)-hydroxyacyl-[ACP] + UDP-N-acetyl-alpha-D-glucosamine = a UDP-3-O-[(3R)-3-hydroxyacyl]-N-acetyl-alpha-D-glucosamine + holo-[ACP] [RHEA:67812]
Step 2 of 6: UDP-3-O-acyl-N-acetylglucosamine deacetylase (EC 3.5.1.108). Genes: lpxC (IMCC3135_29150, A0A2Z2P0N4)
  a UDP-3-O-[(3R)-3-hydroxyacyl]-N-acetyl-alpha-D-glucosamine + H2O = a UDP-3-O-[(3R)-3-hydroxyacyl]-alpha-D-glucosamine + acetate [RHEA:67816]
Step 4 of 6: UDP-2,3-diacylglucosamine diphosphatase (EC 3.6.1.54). Genes: lpxH (IMCC3135_21885, A0A2Z2NT17)
  UDP-2-N,3-O-bis[(3R)-3-hydroxytetradecanoyl]-alpha-D-glucosamine + H2O = 2-N,3-O-bis[(3R)-3-hydroxytetradecanoyl]-alpha-D-glucosaminyl 1-phosphate + UMP + 2 H(+) [RHEA:25213]
Step 6 of 6: tetraacyldisaccharide 4'-kinase (EC 2.7.1.130). Genes: lpxK (IMCC3135_24715, A0A2Z2P317)
  a lipid A disaccharide + ATP = a lipid IVA + ADP + H(+) [RHEA:67840]
